Organism: Amborella trichopoda
Source: MapMan bin assignment (PLAZA 5.0)

Genes assigned to this bin (2):
- ATR0665G004
- ATR0745G088

MapMan bin: Nutrient uptake > metal homeostasis > iron > regulation > bHLH-Ib-class iron/copper homeostasis regulator
Identifier: 25.4.2.1.6
Parent bin: Nutrient uptake > metal homeostasis > iron > regulation
